UMP biosynthesis via salvage pathway in Marilutibacter penaei

Class: Pyrimidine metabolism. Proteins placed by automatic annotation (unreviewed entries).

Sub-pathway: UMP from uracil
Step 1 of 1: uracil phosphoribosyltransferase (EC 2.4.2.9). Genes: upp (H4F99_13280, A0A7W3U5T1)
  UMP + diphosphate = 5-phospho-alpha-D-ribose 1-diphosphate + uracil [RHEA:13017]
